Glycerophospholipid metabolism - Pantherophis guttatus (corn snake)
KEGG pathway pgut00564
Organism: Pantherophis guttatus (corn snake) (Eukaryotes > Animals > Reptiles > Squamata)
Derived from the reference map by orthology, which does not show that the pathway is active here.
Class: Metabolism > Lipid metabolism

[Phosphatidylcholine (PC) biosynthesis, choline => PC (module M00090, complete in this genome)]
Step 1: Choline => Choline phosphate. ATP + Choline <=> ADP + Choline phosphate (R01021, EC 2.7.1.32). Catalysed by choline/ethanolamine kinase: CHKA (117665173), CHKB (117672968).
Step 2: Choline phosphate => CDP-choline. CTP + Choline phosphate <=> Diphosphate + CDP-choline (R01890, EC 2.7.7.15). Catalysed by choline-phosphate cytidylyltransferase: PCYT1A (117660023), PCYT1B (117674926).
Step 3: CDP-choline => Phosphatidylcholine. CDP-choline + 1,2-Diacyl-sn-glycerol <=> CMP + Phosphatidylcholine (R01321, EC 2.7.8.2). Catalysed by diacylglycerol cholinephosphotransferase: CHPT1 (117655760); choline/ethanolamine phosphotransferase: CEPT1 (117663749).

[Phosphatidylcholine (PC) biosynthesis, PE => PC (module M00091, complete in this genome)]
Step 1: Phosphatidylethanolamine => Phosphatidyl-N-methylethanolamine. S-Adenosyl-L-methionine + Phosphatidylethanolamine <=> S-Adenosyl-L-homocysteine + Phosphatidyl-N-methylethanolamine (R02056, EC 2.1.1.17). Catalysed by phosphatidylethanolamine/phosphatidyl-N-methylethanolamine N-methyltransferase: PEMT (117679530).
Step 2: Phosphatidyl-N-methylethanolamine => Phosphatidyl-N-dimethylethanolamine. S-Adenosyl-L-methionine + Phosphatidyl-N-methylethanolamine <=> S-Adenosyl-L-homocysteine + Phosphatidyl-N-dimethylethanolamine (R03424, EC 2.1.1.71). Catalysed by phosphatidylethanolamine/phosphatidyl-N-methylethanolamine N-methyltransferase: PEMT.
Step 3: Phosphatidyl-N-dimethylethanolamine => Phosphatidylcholine. S-Adenosyl-L-methionine + Phosphatidyl-N-dimethylethanolamine <=> S-Adenosyl-L-homocysteine + Phosphatidylcholine (R01320, EC 2.1.1.71). Catalysed by phosphatidylethanolamine/phosphatidyl-N-methylethanolamine N-methyltransferase: PEMT.

[Phosphatidylethanolamine (PE) biosynthesis, ethanolamine => PE (module M00092, complete in this genome)]
Step 1: Ethanolamine => Ethanolamine phosphate. ATP + Ethanolamine <=> ADP + Ethanolamine phosphate (R01468, EC 2.7.1.82). Catalysed by ethanolamine kinase: ETNK2 (117663911), ETNK1 (117680096), 132708879; choline/ethanolamine kinase: CHKA, CHKB.
Step 2: Ethanolamine phosphate => CDP-ethanolamine. CTP + Ethanolamine phosphate <=> Diphosphate + CDP-ethanolamine (R02038, EC 2.7.7.14). Catalysed by ethanolamine-phosphate cytidylyltransferase: PCYT2 (117663045).
Step 3: CDP-ethanolamine => Phosphatidylethanolamine. CDP-ethanolamine + 1,2-Diacyl-sn-glycerol <=> CMP + Phosphatidylethanolamine (R02057, EC 2.7.8.1). Catalysed by ethanolaminephosphotransferase: SELENOI (117667658); choline/ethanolamine phosphotransferase: CEPT1.

[Phosphatidylethanolamine (PE) biosynthesis, PA => PS => PE (module M00093, partly present)]
Step 1: Phosphatidate => CDP-diacylglycerol. CTP + Phosphatidate <=> Diphosphate + CDP-diacylglycerol (R01799, EC 2.7.7.41). Catalysed by phosphatidate cytidylyltransferase: CDS2 (117673387), CDS1 (117673658).
Step 2: CDP-diacylglycerol => Phosphatidylserine. Reaction R01800. No gene is listed for this step.
Step 3: Phosphatidylserine => Phosphatidylethanolamine. Phosphatidylserine <=> Phosphatidylethanolamine + CO2 (R02055, EC 4.1.1.65). Catalysed by phosphatidylserine decarboxylase: PISD (117677923).

[Further reactions]
Choline => Acetylcholine. Acetyl-CoA + Choline <=> CoA + Acetylcholine (R01023, EC 2.3.1.6). Catalysed by choline O-acetyltransferase: CHAT (117675770).
Acetylcholine => Choline. Acetylcholine + H2O <=> Choline + Acetate (R01026, EC 3.1.1.7). Catalysed by acetylcholinesterase: ACHE (117673440).
Choline phosphate => Choline. Choline phosphate + H2O <=> Choline + Orthophosphate (R06871, EC 3.1.3.75). Catalysed by phosphoethanolamine/phosphocholine phosphatase: PHOSPHO1 (117664536).
Phosphatidylcholine => Phosphatidate. Phosphatidylcholine + H2O <=> Phosphatidate + Choline (R01310, EC 3.1.4.4). Catalysed by phospholipase D1/2: PLD2 (117673452), PLD1 (117678188); phospholipase D3/4: PLD3 (117677847).
Phosphatidate => 1,2-Diacyl-sn-glycerol. Phosphatidate + H2O <=> 1,2-Diacyl-sn-glycerol + Orthophosphate (R02239, EC 3.1.3.4). Catalysed by phospholipid phosphatase: PLPP3 (117664281), 117668571, 117675610, PLPP1 (117679194), PLPP2 (132710940); phosphatidate phosphatase LPIN: LPIN3 (117663630), LPIN2 (117672675), LPIN1 (117674236); diacylglycerol diphosphate phosphatase / phosphatidate phosphatase: PLPP5 (117677002), PLPP4 (117678769).
1,2-Diacyl-sn-glycerol => Phosphatidate. ATP + 1,2-Diacyl-sn-glycerol <=> ADP + Phosphatidate (R02240, EC 2.7.1.107). Catalysed by diacylglycerol kinase (ATP): DGKB (117655276), DGKI (117655800), DGKQ (117661665), DGKE (117662831), DGKA (117662881), DGKH (117664981), DGKZ (117665514), DGKG (117678488), DGKD (117678534), DGKK (117679646).
Phosphatidylcholine => 1-Acyl-sn-glycero-3-phosphocholine. Phosphatidylcholine + H2O <=> 1-Acyl-sn-glycero-3-phosphocholine + Fatty acid (R01315, EC 3.1.1.4). Catalysed by secretory phospholipase A2: 117662388, 117669626, 117669665, PLA2G2F (117669666), 117669669, PLA2G12B (117670631), PLA2G1B (117670753), PLA2G3 (117672179), 117675310, PLA2G10 (117679478), PLA2G12A (117679939); phospholipase B1, membrane-associated: PLB1 (117671801); cytosolic phospholipase A2: PLA2G4A (117661092), 117665639, 117665640, 117665641, 117665642, 117665643, 117665646, 117666101, 117666173, 117666175, PLA2G4C (117669031); HRAS-like suppressor 3: 117659047, 117670756, 117675793.
1-Acyl-sn-glycero-3-phosphocholine => Phosphatidylcholine. Acyl-CoA + 1-Acyl-sn-glycero-3-phosphocholine <=> CoA + Phosphatidylcholine (R01318, EC 2.3.1.23). Catalysed by lysophosphatidylcholine acyltransferase / lyso-PAF acetyltransferase: LPCAT1 (117662408), LPCAT2 (117670957); lysophospholipid acyltransferase: LPCAT4 (117662181); lysophospholipid acyltransferase 5: LPCAT3 (117661829).
Phosphatidylcholine => 2-Acyl-sn-glycero-3-phosphocholine. Phosphatidylcholine + H2O <=> 2-Acyl-sn-glycero-3-phosphocholine + Fatty acid (R01316, EC 3.1.1.32). Catalysed by HRAS-like suppressor 3: 117659047, 117670756, 117675793.
Phosphatidylcholine => 1-Acyl-sn-glycero-3-phosphocholine. Phosphatidylcholine + Sterol <=> 1-Acyl-sn-glycero-3-phosphocholine + Steryl ester (R02114, EC 2.3.1.43). Catalysed by lecithin-cholesterol acyltransferase: LCAT (117670464).
1-Acyl-sn-glycero-3-phosphocholine => sn-Glycero-3-phosphocholine. 1-Acyl-sn-glycero-3-phosphocholine + H2O <=> sn-Glycero-3-phosphocholine + Fatty acid (R02746, EC 3.1.1.5). Catalysed by lysophospholipase I: LYPLA1 (117672795); lysophospholipase III: PLA2G15 (117670368); phospholipase B1, membrane-associated: PLB1; lysophospholipid hydrolase: PNPLA7 (117656273), PNPLA6 (117677544).
sn-Glycero-3-phosphocholine => sn-Glycerol 3-phosphate + Choline. sn-Glycero-3-phosphocholine + H2O <=> Choline + sn-Glycerol 3-phosphate (R01030, EC 3.1.4.2). Catalysed by glycerophosphocholine phosphodiesterase GPCPD1: GPCPD1 (117674343); glycerophosphocholine phosphodiesterase: GDPD5 (117656834).
sn-Glycerol 3-phosphate <=> Glycerone phosphate. sn-Glycerol 3-phosphate + NAD+ <=> Glycerone phosphate + NADH + H+ (R00842, EC 1.1.1.8). Catalysed by glycerol-3-phosphate dehydrogenase (NAD+): GPD1L (117656094), GPD1 (117662795), 117669128, 132710175.
Glycerone phosphate => Acylglycerone phosphate. Acyl-CoA + Glycerone phosphate <=> CoA + Acylglycerone phosphate (R01013, EC 2.3.1.42). Catalysed by glyceronephosphate O-acyltransferase: GNPAT (117672024).
1-Acyl-sn-glycerol 3-phosphate => Phosphatidate. Phosphatidate + CoA <=> 1-Acyl-sn-glycerol 3-phosphate + Acyl-CoA (R02241, EC 2.3.1.51). Catalysed by lysophosphatidate acyltransferase: 117664606, AGPAT1 (117667824), AGPAT2 (117671308); lysocardiolipin and lysophospholipid acyltransferase: LCLAT1 (117671787); lysophospholipid acyltransferase 1/2: MBOAT1 (117672534), MBOAT2 (117674208); lysophosphatidic acid acyltransferase / lysophosphatidylinositol acyltransferase: AGPAT3 (117669441), AGPAT4 (117672072).
sn-Glycerol 3-phosphate <=> Glycerone phosphate. sn-Glycerol 3-phosphate + FAD <=> Glycerone phosphate + FADH2 (R00848, EC 1.1.5.3). Catalysed by glycerol-3-phosphate dehydrogenase: GPD2 (117670303).
sn-Glycerol 3-phosphate => 1-Acyl-sn-glycerol 3-phosphate. sn-Glycerol 3-phosphate + Acyl-CoA <=> 1-Acyl-sn-glycerol 3-phosphate + CoA (R00851, EC 2.3.1.15). Catalysed by glycerol-3-phosphate O-acyltransferase 1/2: GPAM (117678707); glycerol-3-phosphate O-acyltransferase 3/4: GPAT4 (117657396), GPAT3 (117673644), 132708871.
CDP-glycerol => sn-Glycerol 3-phosphate. CDP-glycerol + H2O <=> CMP + sn-Glycerol 3-phosphate (R00855, EC 3.6.1.16). Catalysed by manganese-dependent ADP-ribose/CDP-alcohol diphosphatase: ADPRM (117660436).
Phosphatidylcholine => Phosphatidylserine. Phosphatidylcholine + L-Serine <=> Phosphatidylserine + Choline (R07377). Catalysed by phosphatidylserine synthase 1: PTDSS1 (117668522).
Phosphatidylserine => 2-Acyl-sn-glycero-3-phosphoserine. Phosphatidylserine + H2O <=> 2-Acyl-sn-glycero-3-phosphoserine + Fatty acid (R04034, EC 3.1.1.111, 3.1.1.32). Catalysed by phosphatidylserine sn-1 acylhydrolase: PLA1A (117661888); HRAS-like suppressor 3: 117659047, 117670756, 117675793.
2-Acyl-sn-glycero-3-phosphocholine => sn-Glycero-3-phosphocholine. 2-Acyl-sn-glycero-3-phosphocholine + H2O <=> sn-Glycero-3-phosphocholine + Fatty acid (R02747, EC 3.1.1.5). Catalysed by lysophospholipase II: LYPLA2 (117663345); phospholipase B1, membrane-associated: PLB1; lysophospholipid hydrolase: PNPLA7, PNPLA6.
Phosphatidylethanolamine => Phosphatidate. Phosphatidylethanolamine + H2O <=> Ethanolamine + Phosphatidate (R02051, EC 3.1.4.4). Catalysed by phospholipase D1/2: PLD2, PLD1; phospholipase D3/4: PLD3.
Phosphatidylethanolamine => Ethanolamine phosphate + 1,2-Diacyl-sn-glycerol. Phosphatidylethanolamine + H2O <=> 1,2-Diacyl-sn-glycerol + Ethanolamine phosphate (R02052, EC 3.1.4.62). Catalysed by sphingomyelin synthase / ceramide phosphoethanolamine synthase / phosphatidylethanolamine phospholipase C: SGMS1 (117670641), SGMS2 (117679920); ceramide phosphoethanolamine synthase / phosphatidylethanolamine phospholipase C: SAMD8 (117676148).
Ethanolamine phosphate => Acetaldehyde. Ethanolamine phosphate + H2O <=> Acetaldehyde + Ammonia + Orthophosphate (R00748, EC 4.2.3.2). Catalysed by ethanolamine-phosphate phospho-lyase: ETNPPL (117679929).
Ethanolamine phosphate => Ethanolamine. Ethanolamine phosphate + H2O <=> Ethanolamine + Orthophosphate (R06870, EC 3.1.3.75). Catalysed by phosphoethanolamine/phosphocholine phosphatase: PHOSPHO1.
Phosphatidylethanolamine => 1-Acyl-sn-glycero-3-phosphoethanolamine. Phosphatidylethanolamine + H2O <=> 1-Acyl-sn-glycero-3-phosphoethanolamine + Fatty acid (R02053, EC 3.1.1.4). Catalysed by secretory phospholipase A2: 117662388, 117669626, 117669665, PLA2G2F, 117669669, PLA2G12B, PLA2G1B, PLA2G3, 117675310, PLA2G10, PLA2G12A; phospholipase B1, membrane-associated: PLB1; cytosolic phospholipase A2: PLA2G4A, 117665639, 117665640, 117665641, 117665642, 117665643, 117665646, 117666101, 117666173, 117666175, PLA2G4C; HRAS-like suppressor 3: 117659047, 117670756, 117675793.
1-Acyl-sn-glycero-3-phosphoethanolamine => sn-Glycero-3-phosphoethanolamine. 1-Acyl-sn-glycero-3-phosphoethanolamine + H2O <=> Fatty acid + sn-Glycero-3-phosphoethanolamine (R03416, EC 3.1.1.5). Catalysed by lysophospholipase I: LYPLA1; phospholipase B1, membrane-associated: PLB1; lysophospholipid hydrolase: PNPLA7, PNPLA6.
sn-Glycero-3-phosphoethanolamine => Ethanolamine + sn-Glycerol 3-phosphate. sn-Glycero-3-phosphoethanolamine + H2O <=> Ethanolamine + sn-Glycerol 3-phosphate (R01470, EC 3.1.4.2). Catalysed by glycerophosphocholine phosphodiesterase GPCPD1: GPCPD1; glycerophosphocholine phosphodiesterase: GDPD5.
1-Acyl-sn-glycero-3-phosphoethanolamine => Phosphatidylethanolamine. Phosphatidylethanolamine + CoA <=> 1-Acyl-sn-glycero-3-phosphoethanolamine + Acyl-CoA (R04480, EC 2.3.1.23). Catalysed by lysophospholipid acyltransferase: LPCAT4; lysophospholipid acyltransferase 5: LPCAT3; lysophospholipid acyltransferase 1/2: MBOAT1, MBOAT2.
Phosphatidylethanolamine => 2-Acyl-sn-glycero-3-phosphoethanolamine. Phosphatidylethanolamine + H2O <=> 2-Acyl-sn-glycero-3-phosphoethanolamine + Fatty acid (R02054, EC 3.1.1.32). Catalysed by HRAS-like suppressor 3: 117659047, 117670756, 117675793.
2-Acyl-sn-glycero-3-phosphoethanolamine => sn-Glycero-3-phosphoethanolamine. 2-Acyl-sn-glycero-3-phosphoethanolamine + H2O <=> Fatty acid + sn-Glycero-3-phosphoethanolamine (R03417, EC 3.1.1.5). Catalysed by lysophospholipase II: LYPLA2; phospholipase B1, membrane-associated: PLB1; lysophospholipid hydrolase: PNPLA7, PNPLA6.
Phosphatidylethanolamine => Phosphatidylserine. Phosphatidylethanolamine + L-Serine <=> Phosphatidylserine + Ethanolamine (R07376, EC 2.7.8.29). Catalysed by phosphatidylserine synthase 2: PTDSS2 (117665155).
CDP-diacylglycerol => Phosphatidylglycerophosphate. CDP-diacylglycerol + sn-Glycerol 3-phosphate <=> CMP + Phosphatidylglycerophosphate (R01801, EC 2.7.8.5). Catalysed by CDP-diacylglycerol---glycerol-3-phosphate 3-phosphatidyltransferase: PGS1 (117663020).
CDP-diacylglycerol + Phosphatidylglycerol => Cardiolipin. Phosphatidylglycerol + CDP-diacylglycerol <=> Cardiolipin + CMP (R02030, EC 2.7.8.41). Catalysed by cardiolipin synthase (CMP-forming): CRLS1 (117674349).
Monolysocardiolipin => Cardiolipin. Acyl-CoA + Monolysocardiolipin <=> CoA + Cardiolipin (R09037, EC 2.3.1.-). Catalysed by monolysocardiolipin acyltransferase: TAFAZZIN (117675486); lysocardiolipin and lysophospholipid acyltransferase: LCLAT1.
CDP-diacylglycerol => 1-Phosphatidyl-D-myo-inositol. CDP-diacylglycerol + myo-Inositol <=> CMP + 1-Phosphatidyl-D-myo-inositol (R01802, EC 2.7.8.11). Catalysed by CDP-diacylglycerol--inositol 3-phosphatidyltransferase: CDIPT (117666760).
1-Acylglycerophosphoinositol => 1-Phosphatidyl-D-myo-inositol. Acyl-CoA + 1-Acylglycerophosphoinositol <=> CoA + 1-Phosphatidyl-D-myo-inositol (R09034, EC 2.3.1.-). Catalysed by lysocardiolipin and lysophospholipid acyltransferase: LCLAT1; lysophospholipid acyltransferase 7: MBOAT7 (117666687), 117666689; lysophosphatidic acid acyltransferase / lysophosphatidylinositol acyltransferase: AGPAT3, AGPAT4.
1-Acyl-sn-glycero-3-phosphoserine => Phosphatidylserine. Acyl-CoA + 1-Acyl-sn-glycero-3-phosphoserine <=> CoA + Phosphatidylserine (R09035, EC 2.3.1.-). Catalysed by lysophospholipid acyltransferase: LPCAT4; lysophospholipid acyltransferase 5: LPCAT3; lysophospholipid acyltransferase 1/2: MBOAT1, MBOAT2.
1-Acyl-sn-glycero-3-phosphoglycerol => Phosphatidylglycerol. Acyl-CoA + 1-Acyl-sn-glycero-3-phosphoglycerol <=> CoA + Phosphatidylglycerol (R09036, EC 2.3.1.-). Catalysed by lysophosphatidylcholine acyltransferase / lyso-PAF acetyltransferase: LPCAT1, LPCAT2; lysophospholipid acyltransferase: LPCAT4; lysocardiolipin and lysophospholipid acyltransferase: LCLAT1; lysophosphatidylglycerol acyltransferase 1: LPGAT1 (117671684).

[Modules complete in this genome]
Phosphatidylcholine (PC) biosynthesis, choline => PC (M00090)
Phosphatidylcholine (PC) biosynthesis, PE => PC (M00091)
Phosphatidylethanolamine (PE) biosynthesis, ethanolamine => PE (M00092)
